A KEGG organism pathway
Organism: Chryseobacterium nepalense (Prokaryotes > Bacteria > Bacteroidota > Chryseobacterium)
Derived from the reference map by orthology, which does not show that the pathway is active here.

Reaction sequence 1 (genes listed for only part of it):
1) Acetyl-CoA + Oxaloacetate <=> Citrate. Citrate + CoA <=> Acetyl-CoA + H2O + Oxaloacetate (R00351, EC 2.3.3.1). Catalysed by citrate synthase: M0D58_13330.
2) Citrate <=> cis-Aconitate. Citrate <=> cis-Aconitate + H2O (R01325, EC 4.2.1.3). Catalysed by aconitate hydratase: M0D58_09970.
3) cis-Aconitate <=> Isocitrate. Isocitrate <=> cis-Aconitate + H2O (R01900, EC 4.2.1.3). Catalysed by aconitate hydratase: M0D58_09970.
4) Isocitrate => Glyoxylate. Reaction R00479. No gene is listed for this step.
5) Acetyl-CoA + Glyoxylate => (S)-Malate. Reaction R00472 or R00473 then R10612. No gene is listed for this step.
6) (S)-Malate <=> Oxaloacetate. (S)-Malate + NAD+ <=> Oxaloacetate + NADH + H+ (R00342, EC 1.1.1.37). Catalysed by malate dehydrogenase: M0D58_15840.

Reaction sequence 2 (genes listed for only part of it):
1) Propanoyl-CoA => (S)-Methylmalonyl-CoA. Reaction R01859. No gene is listed for this step.
2) (S)-Methylmalonyl-CoA => (R)-Methylmalonyl-CoA. (R)-Methylmalonyl-CoA <=> (S)-Methylmalonyl-CoA (R02765, EC 5.1.99.1). Catalysed by methylmalonyl-CoA/ethylmalonyl-CoA epimerase: mce (M0D58_14565).
3) (R)-Methylmalonyl-CoA <=> Succinyl-CoA (R00833, EC 5.4.99.2). Catalysed by methylmalonyl-CoA mutase: M0D58_03540, scpA (M0D58_10300).

Further reactions:
* Acetyl-CoA => Acetoacetyl-CoA. 2 Acetyl-CoA <=> CoA + Acetoacetyl-CoA (R00238, EC 2.3.1.9). Catalysed by acetyl-CoA C-acetyltransferase: M0D58_03460, M0D58_12275.
* (2S)-Ethylmalonyl-CoA <=> (2R)-Ethylmalonyl-CoA (R09979, EC 5.1.99.1). Catalysed by methylmalonyl-CoA/ethylmalonyl-CoA epimerase: mce.
* Hydrogen peroxide => Oxygen. 2 Hydrogen peroxide <=> Oxygen + 2 H2O (R00009, EC 1.11.1.6). Catalysed by catalase: M0D58_02360, M0D58_09900.
* Glycine => L-Serine. 5,10-Methylenetetrahydrofolate + Glycine + H2O <=> Tetrahydrofolate + L-Serine (R00945, EC 2.1.2.1). Catalysed by glycine hydroxymethyltransferase: M0D58_15400.
* Hydroxypyruvate => D-Glycerate. D-Glycerate + NAD+ <=> Hydroxypyruvate + NADH + H+ (R01388, EC 1.1.1.26). Catalysed by glyoxylate reductase: M0D58_17535.
* Glycine => Ammonia. Glycine + Tetrahydrofolate + NAD+ <=> 5,10-Methylenetetrahydrofolate + Ammonia + CO2 + NADH + H+ (R01221, EC 1.4.1.27). Catalysed by glycine cleavage system P protein (glycine dehydrogenase): gcvP (M0D58_04605); dihydrolipoyl dehydrogenase: lpdA (M0D58_03895), lpdA (M0D58_05510); glycine cleavage system T protein (aminomethyltransferase): gcvT (M0D58_18020); glycine cleavage system H protein: gcvH (M0D58_14095).
* Glycolate <=> Glyoxylate. Glycolate + NAD+ <=> Glyoxylate + NADH + H+ (R00717, EC 1.1.1.26). Catalysed by glyoxylate reductase: M0D58_17535.
* L-Glutamate => L-Glutamine. ATP + L-Glutamate + Ammonia <=> ADP + Orthophosphate + L-Glutamine (R00253, EC 6.3.1.2). Catalysed by glutamine synthetase: M0D58_12145.
* Acetate => Acetyl-CoA. ATP + Acetate + CoA <=> AMP + Diphosphate + Acetyl-CoA (R00235, EC 6.2.1.1). Catalysed by acetyl-CoA synthetase: acs (M0D58_00355).
* 4-Hydroxy-2-oxoglutarate <=> Pyruvate + Glyoxylate (R00470, EC 4.1.3.42). Catalysed by 2-dehydro-3-deoxyphosphogluconate aldolase / (4S)-4-hydroxy-2-oxoglutarate aldolase: eda (M0D58_07820).

Compounds on the reference map, across all species:
Oxygen; CO2; Ammonia; Pyruvate; Acetyl-CoA; L-Glutamate; 2-Oxoglutarate; Hydrogen peroxide; Acetate; Oxaloacetate; Glycine; Succinate; Glyoxylate; Formate; L-Glutamine; L-Serine; Succinyl-CoA; Propanoyl-CoA; Glycerone phosphate; Butanoyl-CoA; (S)-Malate; Citrate; Glycolate; Hydroxypyruvate; 3-Phospho-D-glycerate; Oxalate; D-Glycerate; Glycolaldehyde; Isocitrate; Oxalyl-CoA; Acetoacetyl-CoA; cis-Aconitate; meso-Tartaric acid; 2-Phospho-D-glycerate; (S)-Methylmalonyl-CoA; Formyl-CoA; Crotonoyl-CoA; Pentanoyl-CoA; (R,R)-Tartaric acid; Dihydroxyfumarate; 2-Phosphoglycolate; 4-Hydroxy-2-oxoglutarate; 2-Hydroxy-3-oxopropanoate; D-Ribulose 1,5-bisphosphate; (R)-Methylmalonyl-CoA; Ethylene glycol; Mesaconate; 3-Ethylmalate; 3-Oxalomalate; 3-Propylmalate; Formyl phosphate; 2-Hydroxy-3-oxoadipate; 2-Hydroxy-3-oxosuccinate; trans-2,3-Epoxysuccinate; (R)-3-Hydroxybutanoyl-CoA; L-threo-3-Methylaspartate; L-Malyl-CoA; L-erythro-3-Methylmalyl-CoA; 2-Methylfumaryl-CoA; N-Formylderivatives; (2S)-Ethylmalonyl-CoA; (2S)-Methylsuccinyl-CoA; (2R)-Ethylmalonyl-CoA; D-Ribulose 1-phosphate

This pathway is Glyoxylate and dicarboxylate metabolism - Chryseobacterium nepalense.
KEGG pathway cnp00630
Class: Metabolism > Carbohydrate metabolism

Modules complete in this genome:
* Glycine cleavage system (M00621)

Related pathways:
* Glycolysis / Gluconeogenesis; Citrate cycle (TCA cycle); Pentose phosphate pathway; Ascorbate and aldarate metabolism; Fatty acid degradation; Purine metabolism; Alanine, aspartate and glutamate metabolism; Glycine, serine and threonine metabolism; Pyruvate metabolism; Carbon fixation by Calvin cycle; Vitamin B6 metabolism; Nitrogen metabolism
